ABC transporters - Propioniciclava soli
KEGG pathway psoi02010
Organism: Propioniciclava soli (Prokaryotes > Bacteria > Actinomycetota > Propioniciclava)
Projected from a reference pathway through KEGG orthologs, so not all of it need apply to this organism.
Only part of this genome's gene assignments is listed here.
Class: Environmental Information Processing > Membrane transport

Interactions and regulation (reference wiring, genes placed by orthology)
Orthophosphate is linked to the complex of pstA + pstC + pstS (relation type not given).
Molybdate is linked to modA (relation type not given).
Maltose/Maltodextrin is linked to the complex of ugpC + PCC79_14575 [malE] (relation type not given).
Betaine/Choline/L-Proline is linked to PCC79_13205 [opuC] (relation type not given).
Galactose oligosaccharide/Cyclomaltodextrin/Maltodextrin is linked to ugpC (relation type not given).
Melibiose/Raffinose/Isomaltotriose is linked to the complex of ugpC + PCC79_04025 [msmG]/PCC79_14260 [msmG]/PCC79_14740 [msmG] (relation type not given).
Mannitol/D-Sorbitol is linked to ugpC (relation type not given).
D-Methionine is linked to PCC79_02300 [metN] (relation type not given).
Sucrose/Maltose/alpha,alpha-Trehalose is linked to ugpC (relation type not given).
Digalacturonate is linked to PCC79_06055 [aguE] (relation type not given).
Aldotetraouronic acid is linked to PCC79_00585 [lplA]/PCC79_04105 [lplA] (relation type not given).
Cellobiose is linked to ugpC (relation type not given).
alpha-1,5-L-Arabinobiose/alpha-1,5-L-Arabinotriose/alpha-1,5-L-Arabinotetraose is linked to ugpC (relation type not given).
Chitobiose is linked to ugpC (relation type not given).
Fe(III)hydroxamate is linked to PCC79_13985 [fhuD] (relation type not given).
D-Glucose/D-Mannose is linked to ugpC (relation type not given).
AI-2/D-Ribose/D-Xylose is linked to PCC79_06930 [rbsC] (relation type not given).

Genes
modA (PCC79_02890): molybdate transport system substrate-binding protein [K02020]
pstC (PCC79_02480): phosphate transport system permease protein [K02037]
pstA (PCC79_02475): phosphate transport system permease protein [K02038]
pstS (PCC79_02485): phosphate transport system substrate-binding protein [K02040]
PCC79_02300: methionine ABC transporter ATP-binding protein [K02071]
PCC79_13205: ABC transporter substrate-binding protein [K05845]
ftsX (PCC79_06425): cell division transport system permease protein [K09811]
ftsE (PCC79_06420): cell division transport system ATP-binding protein [K09812]
PCC79_14575: maltose ABC transporter substrate-binding protein [K10108]
ugpC (PCC79_02720): multiple sugar transport system ATP-binding protein [K10112; EC 7.5.2.-]
PCC79_04025: carbohydrate ABC transporter permease [K10119]
PCC79_14260: carbohydrate ABC transporter permease [K10119]
PCC79_14740: carbohydrate ABC transporter permease [K10119]
PCC79_06930: ABC transporter permease [K10440]
chvE (PCC79_06625): putative multiple sugar transport system substrate-binding protein [K10546]
chvE (PCC79_13675): putative multiple sugar transport system substrate-binding protein [K10546]
gguB (PCC79_06635): putative multiple sugar transport system permease protein [K10547]
gguB (PCC79_13670): putative multiple sugar transport system permease protein [K10547]
gguA (PCC79_06630): putative multiple sugar transport system ATP-binding protein [K10548; EC 7.5.2.-]
gguA (PCC79_13665): putative multiple sugar transport system ATP-binding protein [K10548; EC 7.5.2.-]
PCC79_06055: extracellular solute-binding protein [K17241]
PCC79_00585: extracellular solute-binding protein [K17318]
PCC79_04105: extracellular solute-binding protein [K17318]
PCC79_14615: ABC transporter ATP-binding protein [K18887]
PCC79_13985: iron-siderophore ABC transporter substrate-binding protein [K23227]
